LPS lipid A biosynthesis in Clostridium oryzae

Class: Bacterial outer membrane biogenesis. Proteins placed by automatic annotation (unreviewed entries).

Member: UDP-N-acetylglucosamine diphosphorylase (EC 2.7.7.23); glucosamine-1-phosphate N-acetyltransferase (EC 2.3.1.157). Genes: glmU_1 (CLORY_24840, A0A1V4IME5)
  N-acetyl-alpha-D-glucosamine 1-phosphate + UTP + H(+) = UDP-N-acetyl-alpha-D-glucosamine + diphosphate [RHEA:13509]
  alpha-D-glucosamine 1-phosphate + acetyl-CoA = N-acetyl-alpha-D-glucosamine 1-phosphate + CoA + H(+) [RHEA:13725]
